# Vitamin B6 metabolism - Salarchaeum sp. JOR-1
KEGG pathway salr00750
Organism: Salarchaeum sp. JOR-1 (Prokaryotes > Archaea > Methanobacteriota > Salarchaeum)
Projected from a reference pathway through KEGG orthologs, so not all of it need apply to this organism.
Class: Metabolism > Metabolism of cofactors and vitamins

Reactions
- D-Ribose 5-phosphate + D-Glyceraldehyde 3-phosphate + L-Glutamine => Pyridoxal phosphate. D-Ribose 5-phosphate + D-Glyceraldehyde 3-phosphate + L-Glutamine <=> Pyridoxal phosphate + L-Glutamate + 3 H2O + Orthophosphate (R10089, EC 4.3.3.6). Catalysed by pyridoxal 5'-phosphate synthase pdxS subunit: pdxS (FQU85_07000); pyridoxal 5'-phosphate synthase pdxT subunit: pdxT (FQU85_03545).
- O-Phospho-4-hydroxy-L-threonine => 4-Hydroxy-L-threonine. O-Phospho-4-hydroxy-L-threonine + H2O <=> 4-Hydroxy-L-threonine + Orthophosphate (R05086, EC 4.2.3.1). Catalysed by threonine synthase: FQU85_11545, FQU85_08645, FQU85_04705, FQU85_05625.
- Pyridoxine <=> Pyridoxal. Pyridoxine + NADP+ <=> Pyridoxal + NADPH + H+ (R01708, EC 1.1.1.65). Catalysed by pyridoxine 4-dehydrogenase: FQU85_09480.

Modules complete in this genome
- Pyridoxal phosphate biosynthesis, R5P + glyceraldehyde-3P + glutamine => pyridoxal-P (M00916)
